Gluconeogenesis in Nesterenkonia salmonea

Class: Carbohydrate biosynthesis. Proteins placed by automatic annotation (unreviewed entries).

Member: phosphoenolpyruvate carboxykinase (GTP) (EC 4.1.1.32). Genes: pckG (FEF26_07955, A0A5R9BAT5)
  oxaloacetate + GTP = phosphoenolpyruvate + GDP + CO2 [RHEA:10388]
Member: fructose-bisphosphatase (EC 3.1.3.11). Genes: glpX (FEF26_02620, A0A5R9BFV7)
  beta-D-fructose 1,6-bisphosphate + H2O = beta-D-fructose 6-phosphate + phosphate [RHEA:11064]
Member: triose-phosphate isomerase (EC 5.3.1.1). Genes: FEF26_10040 (A0A5R9BBK0), tpiA (FEF26_03775, A0A5R9BDY5)
  D-glyceraldehyde 3-phosphate = dihydroxyacetone phosphate [RHEA:18585]
Member: pyruvate carboxylase (EC 6.4.1.1). Genes: FEF26_05775 (A0A5R9BBV4)
  hydrogencarbonate + pyruvate + ATP = oxaloacetate + ADP + phosphate + H(+) [RHEA:20844]
